Streptomycin biosynthesis - Sulfuriferula plumbiphila
KEGG pathway splb00521
Organism: Sulfuriferula plumbiphila (Prokaryotes > Bacteria > Betaproteobacteria > Sulfuriferula)
Genes are placed on KEGG's reference pathway by orthology. The organism may not use every step.
Class: Metabolism > Biosynthesis of other secondary metabolites

Streptomycin is an aminocyclitol-aminoglycoside antibiotic produced by Streptomyces griseus. Streptomycin consists of aminocyclitol (streptidine), 6-deoxyhexose (streptose), and N-methyl-L-glucosamine moieties, which are formed by independent biosynthetic pathways. All of the moieties are derived from D-glucose. The streptidine moiety is synthesized via myo-inositol, which is then oxidized at C-1 and transaminated to give scyllo-inosamine. After phosphorylation, the compound is transamidinated by arginine. The same procedure is repeated at the C-3 position. The streptose moiety is made from D-glucose via a dTDP-glucose pathway. The exact biosynthetic route for the N-methyl-L-glucosamine moiety is unknown, though the biosynthetic gene cluster have been proposed.

## dTDP-L-Rha biosynthesis, Glc-1P => dTDP-L-Rha (module M00793, complete in this genome)
Step 1: D-Glucose 1-phosphate => dTDP-glucose. dTTP + D-Glucose 1-phosphate <=> Diphosphate + dTDP-glucose (R02328, EC 2.7.7.24). Catalysed by glucose-1-phosphate thymidylyltransferase: rfbA (SFPGR_23650).
Step 2: dTDP-glucose => dTDP-4-oxo-6-deoxy-D-glucose. dTDP-glucose <=> dTDP-4-oxo-6-deoxy-D-glucose + H2O (R06513, EC 4.2.1.46). Catalysed by dTDP-glucose 4,6-dehydratase: rmlB (SFPGR_23660).
Step 3: dTDP-4-oxo-6-deoxy-D-glucose <=> dTDP-4-dehydro-beta-L-rhamnose (R06514, EC 5.1.3.13). Catalysed by dTDP-4-dehydrorhamnose 3,5-epimerase: rfbC (SFPGR_23640).
Step 4: dTDP-4-dehydro-beta-L-rhamnose => dTDP-L-rhamnose. dTDP-L-rhamnose + NADP+ <=> dTDP-4-dehydro-beta-L-rhamnose + NADPH + H+ (R02777, EC 1.1.1.133). Catalysed by dTDP-4-dehydrorhamnose reductase: rmlD (SFPGR_23630).

## Further reactions
* D-Glucose 1-phosphate <=> D-Glucose 6-phosphate (R08639, EC 5.4.2.2). Catalysed by phosphoglucomutase: SFPGR_13020; phosphomannomutase / phosphoglucomutase: pgm (SFPGR_27300).
* 1D-myo-Inositol 3-phosphate => myo-Inositol. 1D-myo-Inositol 3-phosphate + H2O <=> myo-Inositol + Orthophosphate (R01187, EC 3.1.3.25). Catalysed by myo-inositol-1(or 4)-monophosphatase: suhB (SFPGR_09920), SFPGR_33210.
* D-Glucose => D-Glucose 6-phosphate. ATP + D-Glucose <=> ADP + D-Glucose 6-phosphate (R00299, EC 2.7.1.2). Catalysed by glucokinase: glk (SFPGR_23760), SFPGR_28340.

## Modules complete in this genome
* dTDP-L-Rha biosynthesis, Glc-1P => dTDP-L-Rha (M00793)
